# Secondary metabolism > terpenoids > methylerythritol phosphate (MEP) pathway > 1-deoxy-d-xylulose 5-phosphate import > D-xylulose kinase

Organism: Triticum aestivum
Source: MapMan bin assignment (PLAZA 5.0)

Genes assigned to this bin (5):
- LOC123044028 (xylulose kinase 2)
- LOC123187785 (xylulose kinase 2)
- LOC123045948 (xylulose kinase 2)
- LOC123053816 (xylulose kinase 2)
- LOC123051903 (xylulose kinase 2)

Identifier: 9.1.2.1.1
Parent bin: Secondary metabolism > terpenoids > methylerythritol phosphate (MEP) pathway > 1-deoxy-d-xylulose 5-phosphate import
